# Photosynthesis - Nitrobacter sp. CN101
KEGG pathway nitr00195
Organism: Nitrobacter sp. CN101
The steps and any description are KEGG's general ones. This genome's genes are matched to them by orthology.
Only part of this genome's gene assignments is listed here.
Class: Metabolism > Energy metabolism

Photosynthesis in green plants and specialized bacteria is the process of utilizing light energy to synthesize organic compounds from carbon dioxide and water. It consists of the light dependent part (light reaction) and the light independent part (dark reaction, carbon fixation). The light reaction takes place in thylakoid, a membrane-bound compartment inside chloroplasts and cyanobacteria. The light energy is used by photosystems I and II to generate proton motive force and reducing power (NADPH or NADH). The proton motive force is used by ATP synthase to generate ATP, essentially in the same way as the mitochondrial respiratory chain. The supplies of ATP and NAD(P)H are then used to fix carbon dioxide.

## Genes
atpA (NvuCN101_05670): F-type H+/Na+-transporting ATPase subunit alpha [K02111; EC 7.1.2.2, 7.2.2.1]

## Modules complete in this genome
F-type ATPase, prokaryotes and chloroplasts (M00157)
